Gluconeogenesis in Xanthomonas oryzae pv. oryzae PXO99A

Genome GCF_000019585.2 (Gammaproteobacteria); 3 of 6 orthologous groups present.

- PpsA, Phosphoenolpyruvate synthase/pyruvate phosphate dikinase (COG0574; EC 2.7.9.1;EC 2.7.9.2): PXO_RS11190 (WP_011408464.1, 797 aa)
- Fbp, Fructose-1,6-bisphosphatase (COG0158; EC 3.1.3.11): PXO_RS00080 (WP_011257020.1, 336 aa)
- SuhB, Archaeal fructose-1,6-bisphosphatase (COG0483; EC 3.1.3.11): PXO_RS09165 (WP_011408740.1, 277 aa)
Not found in this genome: PckA (COG1866), PckG (COG1274), FbpC (COG3855)
